EMBL GEMs Legionella worsleiensis ATCC 49508: Membrane Lipid Metabolism
Organism: Legionella worsleiensis ATCC 49508
54 reactions and 25 genes.
The model file names no subsystems; reactions are grouped by the subsystem or pathway that their identifiers have in BiGG, VMH, KEGG or MetaCyc, so a group may be only a fragment of its pathway.

1. Acyl-CoA dehydrogenase (butanoyl-CoA) (ACOAD1f), EC 1.3.99.3
   Butanoyl-CoA + Flavin adenine dinucleotide oxidized <-> Crotonoyl-CoA + Flavin adenine dinucleotide reduced  (cytosol)
   Genes: WP_058492357.1 or WP_058494018.1 or WP_058494299.1

2. 3-hydroxyacyl-CoA dehydratase (3-hydroxybutanoyl-CoA) (ECOAH1), EC 4.2.1.55
   (S)-3-Hydroxybutanoyl-CoA <-> Crotonoyl-CoA + H2O  (cytosol)
   Genes: WP_058493950.1 or WP_058494300.1

3. Acyl-CoA dehydrogenase (hexanoyl-CoA) (ACOAD2f), EC 1.3.99.3
   Flavin adenine dinucleotide oxidized + Hexanoyl-CoA (n-C6:0CoA) <-> Flavin adenine dinucleotide reduced + Trans-Hex-2-enoyl-CoA  (cytosol)
   Genes: WP_058492357.1 or WP_058494018.1 or WP_058494299.1

4. 3-hydroxyacyl-CoA dehydratase (3-hydroxyhexanoyl-CoA) (ECOAH2), EC 4.2.1.74
   (S)-3-Hydroxyhexanoyl-CoA <-> H2O + Trans-Hex-2-enoyl-CoA  (cytosol)
   Genes: WP_058493950.1 or WP_058494300.1

5. Acyl-CoA dehydrogenase (octanoyl-CoA) (ACOAD3f), EC 1.3.99.3
   Flavin adenine dinucleotide oxidized + Octanoyl-CoA (n-C8:0CoA) <-> Flavin adenine dinucleotide reduced + Trans-Oct-2-enoyl-CoA  (cytosol)
   Genes: WP_058492357.1 or WP_058494018.1 or WP_058494299.1

6. 3-hydroxyacyl-CoA dehydratase (3-hydroxyoctanoyl-CoA) (ECOAH3), EC 4.2.1.74
   (S)-3-Hydroxyoctanoyl-CoA <-> H2O + Trans-Oct-2-enoyl-CoA  (cytosol)
   Genes: WP_058493950.1 or WP_058494300.1

7. Acyl-CoA dehydrogenase (dodecanoyl-CoA) (ACOAD5f), EC 1.3.99.3
   Dodecanoyl-CoA (n-C12:0CoA) + Flavin adenine dinucleotide oxidized -> Trans-Dodec-2-enoyl-CoA + Flavin adenine dinucleotide reduced  (cytosol)
   Genes: WP_058492357.1 or WP_058494018.1 or WP_058494299.1

8. 3-hydroxyacyl-CoA dehydratase (3-hydroxydodecanoyl-CoA) (ECOAH5), EC 4.2.1.74
   (S)-3-Hydroxydodecanoyl-CoA <-> Trans-Dodec-2-enoyl-CoA + H2O  (cytosol)
   Genes: WP_058493950.1 or WP_058494300.1

9. Acyl-CoA dehydrogenase (tetradecanoyl-CoA) (ACOAD6f), EC 1.3.99.3
   Flavin adenine dinucleotide oxidized + Tetradecanoyl-CoA (n-C14:0CoA) <-> Flavin adenine dinucleotide reduced + Trans-Tetradec-2-enoyl-CoA  (cytosol)
   Genes: WP_058492357.1 or WP_058494018.1 or WP_058494299.1

10. 3-cis-2-trans-enoyl-CoA isomerase (CTECOAI6), EC 5.3.3.8
   Tetradecenoyl-CoA (n-C14:1CoA) <-> Trans-Tetradec-2-enoyl-CoA  (cytosol)
   Genes: WP_058493950.1 or WP_058494086.1 or WP_058494300.1

11. 3-hydroxyacyl-CoA dehydratase (3-hydroxytetradecanoyl-CoA) (ECOAH6), EC 4.2.1.74
   (S)-3-Hydroxytetradecanoyl-CoA <-> H2O + Trans-Tetradec-2-enoyl-CoA  (cytosol)
   Genes: WP_058493950.1 or WP_058494300.1

12. Acyl-CoA dehydrogenase (octadecanoyl-CoA) (ACOAD8f)
   Flavin adenine dinucleotide oxidized + Stearoyl-CoA (n-C18:0CoA) <-> Flavin adenine dinucleotide reduced + Trans-Octadec-2-enoyl-CoA  (cytosol)
   Genes: WP_058494018.1 or WP_058494299.1

13. 3-cis-2-trans-enoyl-CoA isomerase (CTECOAI8), EC 5.3.3.8
   Octadecenoyl-CoA (n-C18:1CoA) <-> Trans-Octadec-2-enoyl-CoA  (cytosol)
   Genes: WP_058493950.1 or WP_058494086.1 or WP_058494300.1

14. 3-hydroxyacyl-CoA dehydratase (3-hydroxyoctadecanoyl-CoA) (ECOAH8), EC 4.2.1.134
   (S)-3-Hydroxyoctadecanoyl-CoA <-> H2O + Trans-Octadec-2-enoyl-CoA  (cytosol)
   Genes: WP_058493950.1 or WP_058494300.1

15. 3-cis-2-trans-enoyl-CoA isomerase (CTECOAI7), EC 5.3.3.8
   Hexadecenoyl-CoA (n-C16:1CoA) <-> Trans-Hexadec-2-enoyl-CoA  (cytosol)
   Genes: WP_058493950.1 or WP_058494086.1 or WP_058494300.1

16. Acyl-CoA dehydrogenase (hexadecanoyl-CoA) (ACOAD7f), EC 1.3.99.3
   Flavin adenine dinucleotide oxidized + Palmitoyl-CoA (n-C16:0CoA) <-> Flavin adenine dinucleotide reduced + Trans-Hexadec-2-enoyl-CoA  (cytosol)
   Genes: WP_058492357.1 or WP_058494018.1 or WP_058494299.1

17. 3-hydroxyacyl-CoA dehydratase (3-hydroxyhexadecanoyl-CoA) (ECOAH7), EC 4.2.1.74
   (S)-3-Hydroxyhexadecanoyl-CoA <-> H2O + Trans-Hexadec-2-enoyl-CoA  (cytosol)
   Genes: WP_058493950.1 or WP_058494300.1

18. Acetyl-CoA C-acetyltransferase (ACACT1r), EC 2.3.1.9
   2 Acetyl-CoA <-> Acetoacetyl-CoA + Coenzyme A  (cytosol)
   Genes: WP_058492165.1 or WP_058493951.1

19. 3-hydroxyacyl-CoA dehydrogenase (acetoacetyl-CoA) (HACD1), EC 1.1.1.35
   Acetoacetyl-CoA + H+ + Nicotinamide adenine dinucleotide - reduced <-> (S)-3-Hydroxybutanoyl-CoA + Nicotinamide adenine dinucleotide  (cytosol)
   Genes: WP_058493950.1

20. 3-hydroxyacyl-CoA dehydrogenase (acetoacetyl-CoA) (HACD1i), EC 1.1.1.35
   (S)-3-Hydroxybutanoyl-CoA + Nicotinamide adenine dinucleotide -> Acetoacetyl-CoA + H+ + Nicotinamide adenine dinucleotide - reduced  (cytosol)
   Genes: WP_058493950.1 or WP_058494086.1 or WP_058494331.1

21. 3-ketoacyl-CoA thiolase (KAT1), EC 2.3.1.9
   Acetoacetyl-CoA + Coenzyme A -> 2 Acetyl-CoA  (cytosol)
   Genes: WP_058492711.1 or WP_058493951.1

22. Acetyl-CoA C-acyltransferase (butanoyl-CoA) (r) (ACACT2r), EC 2.3.1.9
   Acetyl-CoA + Butanoyl-CoA <-> 3-Oxohexanoyl-CoA + Coenzyme A  (cytosol)
   Genes: WP_058492165.1 or WP_058493951.1

23. 3-hydroxyacyl-CoA dehydrogenase (3-oxohexanoyl-CoA) (HACD2), EC 1.1.1.35
   3-Oxohexanoyl-CoA + H+ + Nicotinamide adenine dinucleotide - reduced <-> (S)-3-Hydroxyhexanoyl-CoA + Nicotinamide adenine dinucleotide  (cytosol)
   Genes: WP_058492164.1 or WP_058493950.1

24. 3-hydroxyacyl-CoA dehydrogenase (3-oxohexanoyl-CoA) (HACD2i), EC 1.1.1.35
   (S)-3-Hydroxyhexanoyl-CoA + Nicotinamide adenine dinucleotide -> 3-Oxohexanoyl-CoA + H+ + Nicotinamide adenine dinucleotide - reduced  (cytosol)
   Genes: WP_058493950.1 or WP_058494086.1 or WP_058494331.1

25. Acetyl-CoA C-acyltransferase (hexanoyl-CoA) (r) (ACACT3r), EC 2.3.1.9
   Acetyl-CoA + Hexanoyl-CoA (n-C6:0CoA) <-> 3-Oxooctanoyl-CoA + Coenzyme A  (cytosol)
   Genes: WP_058492165.1 or WP_058493951.1

26. 3-hydroxyacyl-CoA dehydrogenase (3-oxooctanoyl-CoA) (HACD3), EC 1.1.1.35
   3-Oxooctanoyl-CoA + H+ + Nicotinamide adenine dinucleotide - reduced <-> (S)-3-Hydroxyoctanoyl-CoA + Nicotinamide adenine dinucleotide  (cytosol)
   Genes: WP_058492164.1 or WP_058493950.1

27. 3-hydroxyacyl-CoA dehydrogenase (3-oxooctanoyl-CoA) (HACD3i), EC 1.1.1.35
   (S)-3-Hydroxyoctanoyl-CoA + Nicotinamide adenine dinucleotide -> 3-Oxooctanoyl-CoA + H+ + Nicotinamide adenine dinucleotide - reduced  (cytosol)
   Genes: WP_058493950.1 or WP_058494086.1 or WP_058494331.1

28. Acetyl-CoA C-acyltransferase (octanoyl-CoA) (r) (ACACT4r), EC 2.3.1.9
   Acetyl-CoA + Octanoyl-CoA (n-C8:0CoA) <-> 3-Oxodecanoyl-CoA + Coenzyme A  (cytosol)
   Genes: WP_058492165.1 or WP_058493951.1

29. 3-hydroxyacyl-CoA dehydrogenase (3-oxodecanoyl-CoA) (HACD4), EC 1.1.1.35
   3-Oxodecanoyl-CoA + H+ + Nicotinamide adenine dinucleotide - reduced <-> (S)-3-Hydroxydecanoyl-CoA + Nicotinamide adenine dinucleotide  (cytosol)
   Genes: WP_058492164.1 or WP_058493950.1

30. 3-hydroxyacyl-CoA dehydratase (3-hydroxydecanoyl-CoA) (ECOAH4), EC 4.2.1.74
   (S)-3-Hydroxydecanoyl-CoA <-> Trans-Dec-2-enoyl-CoA + H2O  (cytosol)
   Genes: WP_058493950.1 or WP_058494300.1

31. Acyl-CoA dehydrogenase (decanoyl-CoA) (ACOAD4f), EC 1.3.99.3
   Decanoyl-CoA (n-C10:0CoA) + Flavin adenine dinucleotide oxidized <-> Trans-Dec-2-enoyl-CoA + Flavin adenine dinucleotide reduced  (cytosol)
   Genes: WP_058492357.1 or WP_058494018.1 or WP_058494299.1

32. 3-hydroxyacyl-CoA dehydrogenase (3-oxodecanoyl-CoA) (HACD4i), EC 1.1.1.35
   (S)-3-Hydroxydecanoyl-CoA + Nicotinamide adenine dinucleotide -> 3-Oxodecanoyl-CoA + H+ + Nicotinamide adenine dinucleotide - reduced  (cytosol)
   Genes: WP_058493950.1 or WP_058494086.1 or WP_058494331.1

33. Acetyl-CoA C-acyltransferase (dodecanoyl-CoA) (r) (ACACT6r), EC 2.3.1.9
   Acetyl-CoA + Dodecanoyl-CoA (n-C12:0CoA) <-> 3-Oxotetradecanoyl-CoA + Coenzyme A  (cytosol)
   Genes: WP_058492165.1 or WP_058493951.1

34. 3-hydroxyacyl-CoA dehydrogenase (3-oxotetradecanoyl-CoA) (HACD6), EC 1.1.1.35
   3-Oxotetradecanoyl-CoA + H+ + Nicotinamide adenine dinucleotide - reduced <-> (S)-3-Hydroxytetradecanoyl-CoA + Nicotinamide adenine dinucleotide  (cytosol)
   Genes: WP_058492164.1 or WP_058493950.1

35. 3-hydroxyacyl-CoA dehydrogenase (3-oxotetradecanoyl-CoA) (HACD6i), EC 1.1.1.35
   (S)-3-Hydroxytetradecanoyl-CoA + Nicotinamide adenine dinucleotide -> 3-Oxotetradecanoyl-CoA + H+ + Nicotinamide adenine dinucleotide - reduced  (cytosol)
   Genes: WP_058493950.1 or WP_058494086.1 or WP_058494331.1

36. Acetyl-CoA C-acyltransferase (tetradecanoyl-CoA) (r) (ACACT7r), EC 2.3.1.9
   Acetyl-CoA + Tetradecanoyl-CoA (n-C14:0CoA) <-> 3-Oxohexadecanoyl-CoA + Coenzyme A  (cytosol)
   Genes: WP_058492165.1 or WP_058493951.1

37. 3-hydroxyacyl-CoA dehydrogenase (3-oxohexadecanoyl-CoA) (HACD7), EC 1.1.1.35
   3-Oxohexadecanoyl-CoA + H+ + Nicotinamide adenine dinucleotide - reduced <-> (S)-3-Hydroxyhexadecanoyl-CoA + Nicotinamide adenine dinucleotide  (cytosol)
   Genes: WP_058492164.1 or WP_058493950.1

38. 3-hydroxyacyl-CoA dehydrogenase (3-oxohexadecanoyl-CoA) (HACD7i), EC 1.1.1.35
   (S)-3-Hydroxyhexadecanoyl-CoA + Nicotinamide adenine dinucleotide -> 3-Oxohexadecanoyl-CoA + H+ + Nicotinamide adenine dinucleotide - reduced  (cytosol)
   Genes: WP_058493950.1 or WP_058494086.1 or WP_058494331.1

39. Acetyl-CoA acyltransferase (hexadecanoyl-CoA), (r) (ACACT8r)
   3-Oxooctadecanoyl-CoA + Coenzyme A <-> Acetyl-CoA + Palmitoyl-CoA (n-C16:0CoA)  (cytosol)
   Genes: WP_058493951.1

40. Acetyl-CoA carboxylase (ACCOAC), EC 6.4.1.2
   Acetyl-CoA + ATP + Bicarbonate -> ADP + H+ + Malonyl-CoA + Phosphate  (cytosol)
   Genes: WP_058492153.1 and WP_058492866.1 and WP_058492867.1 and WP_058494212.1

41. Malonyl-CoA-ACP transacylase (MCOATA), EC 2.3.1.86
   Acyl carrier protein + Malonyl-CoA <-> Coenzyme A + Malonyl-[acyl-carrier protein]  (cytosol)
   Genes: WP_058492563.1 or WP_058493880.1 or (WP_018576556.1 and WP_058492563.1)

42. Fatty acid biosynthesis (n-C12:0) (C120SN)
   Acetoacetyl-ACP + 14 H+ + 4 Malonyl-[acyl-carrier protein] + 10 Nicotinamide adenine dinucleotide phosphate - reduced -> 4 Acyl carrier protein + 4 CO2 + Dodecanoyl-ACP (n-C12:0ACP) + 5 H2O + 10 Nicotinamide adenine dinucleotide phosphate  (cytosol)
   Genes: WP_058492561.1 and WP_058492562.1 and WP_058492673.1 and WP_058492895.1

43. Acetyl-CoA ACP transacylase (ACOATA), EC 2.3.1.86
   Acyl carrier protein + Acetyl-CoA <-> Acetyl-ACP + Coenzyme A  (cytosol)
   Genes: WP_058492226.1 or WP_058492564.1 or (WP_018576556.1 and WP_058492564.1)

44. Beta-ketoacyl-ACP synthase (KAS14), EC 2.3.1.86
   Acetyl-ACP + H+ + Malonyl-[acyl-carrier protein] -> Acyl carrier protein + Acetoacetyl-ACP + CO2  (cytosol)
   Genes: WP_058492226.1 or WP_058492561.1

45. Fatty acid biosynthesis (n-C14:0) (C140SN)
   Acetoacetyl-ACP + 17 H+ + 5 Malonyl-[acyl-carrier protein] + 12 Nicotinamide adenine dinucleotide phosphate - reduced -> 5 Acyl carrier protein + 5 CO2 + 6 H2O + Myristoyl-ACP (n-C14:0ACP) + 12 Nicotinamide adenine dinucleotide phosphate  (cytosol)
   Genes: WP_058492561.1 and WP_058492562.1 and WP_058492673.1 and WP_058492895.1

46. Fatty acid biosynthesis (n-C16:0) (C160SN)
   Acetoacetyl-ACP + 20 H+ + 6 Malonyl-[acyl-carrier protein] + 14 Nicotinamide adenine dinucleotide phosphate - reduced -> 6 Acyl carrier protein + 6 CO2 + 7 H2O + 14 Nicotinamide adenine dinucleotide phosphate + Palmitoyl-ACP (n-C16:0ACP)  (cytosol)
   Genes: WP_058492561.1 and WP_058492562.1 and WP_058492673.1 and WP_058492895.1

47. 3-hydroxy-myristoyl-ACP synthesis (KAS16)
   Dodecanoyl-ACP (n-C12:0ACP) + 2 H+ + Malonyl-[acyl-carrier protein] + Nicotinamide adenine dinucleotide phosphate - reduced -> (R)-3-Hydroxytetradecanoyl-[acyl-carrier protein] + Acyl carrier protein + CO2 + Nicotinamide adenine dinucleotide phosphate  (cytosol)
   Genes: WP_058492561.1 and WP_058492562.1

48. Beta-ketoacyl-ACP synthase (2) (KAS15), EC 2.3.1.180
   Acetyl-CoA + H+ + Malonyl-[acyl-carrier protein] -> Acetoacetyl-ACP + CO2 + Coenzyme A  (cytosol)
   Genes: WP_058492226.1 or WP_058492564.1

49. Malonyl-ACP decarboxylase (MACPD), EC 4.1.1.87
   H+ + Malonyl-[acyl-carrier protein] -> Acetyl-ACP + CO2  (cytosol)
   Genes: WP_058492226.1 or WP_058492424.1

50. Acetyl-CoA C-acyltransferase (decanoyl-CoA) (r) (ACACT5r), EC 2.3.1.9
   3-Oxododecanoyl-CoA + Coenzyme A -> Acetyl-CoA + Decanoyl-CoA (n-C10:0CoA)  (cytosol)
   Genes: WP_058492165.1 or WP_058493951.1

51. 3-hydroxyacyl-CoA dehydrogenase (3-oxododecanoyl-CoA) (HACD5), EC 1.1.1.35
   3-Oxododecanoyl-CoA + H+ + Nicotinamide adenine dinucleotide - reduced <-> (S)-3-Hydroxydodecanoyl-CoA + Nicotinamide adenine dinucleotide  (cytosol)
   Genes: WP_058492164.1 or WP_058493950.1

52. 3-hydroxyacyl-CoA dehydrogenase (3-oxododecanoyl-CoA) (HACD5i), EC 1.1.1.35
   (S)-3-Hydroxydodecanoyl-CoA + Nicotinamide adenine dinucleotide -> 3-Oxododecanoyl-CoA + H+ + Nicotinamide adenine dinucleotide - reduced  (cytosol)
   Genes: WP_058493950.1 or WP_058494086.1 or WP_058494331.1

53. 3-hydroxyacyl-CoA dehydrogenase (3-oxooctadecanoyl-CoA), peroxisomal (HACD8), EC 1.1.1.35
   3-Oxooctadecanoyl-CoA + H+ + Nicotinamide adenine dinucleotide - reduced <-> (S)-3-Hydroxyoctadecanoyl-CoA + Nicotinamide adenine dinucleotide  (cytosol)
   Genes: WP_058493950.1

54. 3-hydroxyacyl-CoA dehydrogenase (3-oxooctadecanoyl-CoA) (HACD8i), EC 1.1.1.35
   (S)-3-Hydroxyoctadecanoyl-CoA + Nicotinamide adenine dinucleotide -> 3-Oxooctadecanoyl-CoA + H+ + Nicotinamide adenine dinucleotide - reduced  (cytosol)
   Genes: WP_058493950.1 or WP_058494086.1